EMBL GEMs Gordonia kroppenstedtii DSM 45133 NP8 5: Threonine and Lysine Metabolism
Organism: Gordonia kroppenstedtii DSM 45133 NP8 5
12 reactions and 13 genes.
The model file names no subsystems; reactions are grouped by the subsystem or pathway that their identifiers have in BiGG, VMH, KEGG or MetaCyc, so a group may be only a fragment of its pathway.

reaction | equation | compartment | EC | gene rule | PMID
ASPK: Aspartate kinase | L-Aspartate + ATP <-> 4-Phospho-L-aspartate + ADP | cytosol | 2.7.2.4 | WP_026303782.1 | -
ASAD: Aspartate-semialdehyde dehydrogenase | L-Aspartate 4-semialdehyde + NADP+ + Phosphate <-> 4-Phospho-L-aspartate + H+ + NADPH | cytosol | 1.2.1.11 | WP_018180288.1 | -
HSDy: Homoserine dehydrogenase (NADPH) | L-Homoserine + NADP+ <-> L-Aspartate 4-semialdehyde + H+ + NADPH | cytosol | 1.1.1.3 | WP_043452050.1 | -
DHDPS: Dihydrodipicolinate synthase | L-Aspartate 4-semialdehyde + Pyruvate -> 2,3-Dihydrodipicolinate + H+ + 2 H2O | cytosol | - | WP_018179651.1 or WP_026303700.1 | -
DHDPRy: Dihydrodipicolinate reductase (NADPH) | 2,3-Dihydrodipicolinate + H+ + NADPH -> NADP+ + 2,3,4,5-Tetrahydrodipicolinate | cytosol | 1.3.1.26 | WP_018179929.1 | -
THDPS: Tetrahydrodipicolinate succinylase | H2O + Succinyl-CoA + 2,3,4,5-Tetrahydrodipicolinate -> CoA + N-Succinyl-2-L-amino-6-oxoheptanedioate | cytosol | 2.3.1.117 | WP_018179076.1 | -
SDPTA: Succinyldiaminopimelate transaminase | 2-Oxoglutarate + N-Succinyl-LL-2,6-diaminoheptanedioate <-> L-Glutamate + N-Succinyl-2-L-amino-6-oxoheptanedioate | cytosol | 2.6.1.17 | WP_018178056.1 | -
HSK: Homoserine kinase | ATP + L-Homoserine -> ADP + H+ + O-Phospho-L-homoserine | cytosol | 2.7.1.39 | WP_026303851.1 | -
THRS: Threonine synthase | H2O + O-Phospho-L-homoserine -> Phosphate + L-Threonine | cytosol | 4.2.3.1 | WP_018180575.1 | -
SDPDS: Succinyl-diaminopimelate desuccinylase | H2O + N-Succinyl-LL-2,6-diaminoheptanedioate -> LL-2,6-Diaminoheptanedioate + Succinate | cytosol | 3.5.1.18 | WP_018179075.1 | -
DAPE: Diaminopimelate epimerase | LL-2,6-Diaminoheptanedioate <-> Meso-2,6-Diaminoheptanedioate | cytosol | 5.1.1.7 | WP_018179871.1 | -
DAPDC: Diaminopimelate decarboxylase | Meso-2,6-Diaminoheptanedioate + H+ -> CO2 + L-Lysine | cytosol | 4.1.1.20 | WP_018180577.1 | -

Genes: WP_018180288.1, WP_026303782.1, WP_018180577.1, WP_018179871.1, WP_018179929.1, WP_018179651.1, WP_026303700.1, WP_043452050.1, WP_026303851.1, WP_018179075.1, WP_018178056.1, WP_018179076.1, WP_018180575.1